Pyruvate metabolism - Mycolicibacterium phlei
KEGG pathway mphl00620
Organism: Mycolicibacterium phlei (Prokaryotes > Bacteria > Actinomycetota > Mycolicibacterium)
Derived from the reference map by orthology, which does not show that the pathway is active here.
Only part of this genome's gene assignments is listed here.
Class: Metabolism > Carbohydrate metabolism

Pyruvate oxidation, pyruvate => acetyl-CoA (module M00307, complete in this genome):
1. Pyruvate + Thiamin diphosphate => 2-(alpha-Hydroxyethyl)thiamine diphosphate. Pyruvate + Thiamin diphosphate <=> 2-(alpha-Hydroxyethyl)thiamine diphosphate + CO2 (R00014, EC 1.2.4.1). Catalysed by pyruvate dehydrogenase E1 component: aceE_1 (MPHLCCUG_03388), aceE_2 (MPHLCCUG_05072).
2. 2-(alpha-Hydroxyethyl)thiamine diphosphate + Enzyme N6-(lipoyl)lysine <=> [Dihydrolipoyllysine-residue acetyltransferase] S-acetyldihydrolipoyllysine + Thiamin diphosphate (R03270, EC 1.2.4.1). Catalysed by pyruvate dehydrogenase E1 component: aceE_1, aceE_2.
3. [Dihydrolipoyllysine-residue acetyltransferase] S-acetyldihydrolipoyllysine <=> Acetyl-CoA + Enzyme N6-(dihydrolipoyl)lysine. Acetyl-CoA + Enzyme N6-(dihydrolipoyl)lysine <=> CoA + [Dihydrolipoyllysine-residue acetyltransferase] S-acetyldihydrolipoyllysine (R02569, EC 2.3.1.12). Catalysed by pyruvate dehydrogenase E2 component (dihydrolipoyllysine-residue acetyltransferase): aceF (MPHLCCUG_03346).
Alternative to steps 1-3: Pyruvate => Acetyl-CoA. Pyruvate + CoA + NAD+ <=> Acetyl-CoA + CO2 + NADH + H+ (R00209, EC 1.2.1.104). Catalysed by pyruvate dehydrogenase E1 component: aceE_1, aceE_2; dihydrolipoyl dehydrogenase: lpdC (MPHLCCUG_04550); pyruvate dehydrogenase E2 component (dihydrolipoyllysine-residue acetyltransferase): aceF. Alternatively: 2 Reduced ferredoxin + Acetyl-CoA + CO2 + 2 H+ <=> 2 Oxidized ferredoxin + Pyruvate + CoA (R01196, EC 1.2.7.11). Catalysed by 2-oxoglutarate/2-oxoacid ferredoxin oxidoreductase subunit alpha: korA (MPHLCCUG_03612); 2-oxoglutarate/2-oxoacid ferredoxin oxidoreductase subunit beta: korB (MPHLCCUG_03611).
4. Enzyme N6-(dihydrolipoyl)lysine <=> Enzyme N6-(lipoyl)lysine. Enzyme N6-(dihydrolipoyl)lysine + NAD+ <=> Enzyme N6-(lipoyl)lysine + NADH + H+ (R07618, EC 1.8.1.4). Catalysed by dihydrolipoyl dehydrogenase: lpdC.

Phosphate acetyltransferase-acetate kinase pathway, acetyl-CoA => acetate (module M00579, complete in this genome):
1. Acetyl-CoA <=> Acetyl phosphate. Acetyl-CoA + Orthophosphate <=> CoA + Acetyl phosphate (R00230, EC 2.3.1.8). Catalysed by phosphate acetyltransferase: pta (MPHLCCUG_04644).
2. Acetyl phosphate <=> Acetate. ATP + Acetate <=> ADP + Acetyl phosphate (R00315, EC 2.7.2.1). Catalysed by acetate kinase: ackA (MPHLCCUG_04643).

CAM (Crassulacean acid metabolism), dark (module M00168, complete in this genome):
1. Phosphoenolpyruvate + CO2 => Oxaloacetate. Orthophosphate + Oxaloacetate <=> H2O + Phosphoenolpyruvate + CO2 (R00345, EC 4.1.1.31). Catalysed by phosphoenolpyruvate carboxylase: ppc (MPHLCCUG_02903).
2. Oxaloacetate <=> (S)-Malate. (S)-Malate + NAD+ <=> Oxaloacetate + NADH + H+ (R00342, EC 1.1.1.37). Catalysed by malate dehydrogenase: mdh (MPHLCCUG_04022).

Further reactions:
Pyruvate <=> Phosphoenolpyruvate. ATP + Pyruvate + H2O <=> AMP + Phosphoenolpyruvate + Orthophosphate (R00199, EC 2.7.9.2). Catalysed by pyruvate, water dikinase: ppsA_3 (MPHLCCUG_04339).
Phosphoenolpyruvate => Pyruvate. ATP + Pyruvate <=> ADP + Phosphoenolpyruvate (R00200, EC 2.7.1.40). Catalysed by pyruvate kinase: pyk (MPHLCCUG_02790).
Acetyl phosphate => Acetate. Acetyl phosphate + H2O <=> Acetate + Orthophosphate (R00317, EC 3.6.1.7). Catalysed by acylphosphatase: acyP (MPHLCCUG_02094).
Acetate <=> Acetyl adenylate. ATP + Acetate <=> Diphosphate + Acetyl adenylate (R00316, EC 6.2.1.1). Catalysed by acetyl-CoA synthetase: acsA_1 (MPHLCCUG_00402), acsA_3 (MPHLCCUG_02499).
Acetyl adenylate <=> Acetyl-CoA. Acetyl adenylate + CoA <=> AMP + Acetyl-CoA (R00236, EC 6.2.1.1). Catalysed by acetyl-CoA synthetase: acsA_1, acsA_3.
Acetyl-CoA => Acetoacetyl-CoA. 2 Acetyl-CoA <=> CoA + Acetoacetyl-CoA (R00238, EC 2.3.1.16, 2.3.1.9). Catalysed by acetyl-CoA C-acetyltransferase: pcaF_1 (MPHLCCUG_00516), fadA_1 (MPHLCCUG_00533), MPHLCCUG_00586, fadA_2 (MPHLCCUG_00771), pcaF_2 (MPHLCCUG_00864), MPHLCCUG_00937, thlA (MPHLCCUG_01888), fadI_1 (MPHLCCUG_01917), MPHLCCUG_02391, MPHLCCUG_03898, fadA_7 (MPHLCCUG_04267), fadI_3 (MPHLCCUG_04860).
Acetyl-CoA => (S)-Malate. (S)-Malate + CoA <=> Acetyl-CoA + H2O + Glyoxylate (R00472, EC 2.3.3.9). Catalysed by malate synthase: glcB (MPHLCCUG_02361).
Pyruvate => Oxaloacetate. ATP + Pyruvate + HCO3- <=> ADP + Orthophosphate + Oxaloacetate (R00344, EC 6.4.1.1). Catalysed by pyruvate carboxylase: cfiB_1 (MPHLCCUG_00549), cfiB_2 (MPHLCCUG_02084).
Pyruvate => Acetate. Pyruvate + Ubiquinone + H2O <=> Acetate + Ubiquinol + CO2 (R03145, EC 1.2.5.1). Catalysed by pyruvate dehydrogenase (quinone): poxB (MPHLCCUG_03230).
Acetyl-CoA => Malonyl-CoA. ATP + Acetyl-CoA + HCO3- <=> ADP + Orthophosphate + Malonyl-CoA (R00742, EC 6.4.1.2). Catalysed by acetyl-CoA carboxylase biotin carboxyl carrier protein: MPHLCCUG_01679; acetyl-CoA/propionyl-CoA/long-chain acyl-CoA carboxylase, biotin carboxylase, biotin carboxyl carrier protein: accA1_2 (MPHLCCUG_01582); acetyl-CoA/propionyl-CoA carboxylase carboxyl transferase subunit: accD6 (MPHLCCUG_03394).
Acetyl-CoA => alpha-Isopropylmalate. alpha-Isopropylmalate + CoA <=> Acetyl-CoA + 3-Methyl-2-oxobutanoic acid + H2O (R01213, EC 2.3.3.13). Catalysed by 2-isopropylmalate synthase: leuA (MPHLCCUG_00329).
Phosphoenolpyruvate => Pyruvate. Nucleoside triphosphate + Pyruvate <=> NDP + Phosphoenolpyruvate (R02320, EC 2.7.1.40). Catalysed by pyruvate kinase: pyk.
Oxaloacetate <=> Phosphoenolpyruvate. GTP + Oxaloacetate <=> GDP + Phosphoenolpyruvate + CO2 (R00431, EC 4.1.1.32). Catalysed by phosphoenolpyruvate carboxykinase (GTP): pckG (MPHLCCUG_04899).
Oxaloacetate <=> Phosphoenolpyruvate. ITP + Oxaloacetate <=> IDP + Phosphoenolpyruvate + CO2 (R00726, EC 4.1.1.32). Catalysed by phosphoenolpyruvate carboxykinase (GTP): pckG.
(S)-Malate <=> Fumarate. (S)-Malate <=> Fumarate + H2O (R01082, EC 4.2.1.2). Catalysed by fumarate hydratase, class II: fumC (MPHLCCUG_04240).
(S)-Malate <=> Oxaloacetate. (S)-Malate + FAD <=> Oxaloacetate + FADH2 (R01257, EC 1.1.5.4). Catalysed by malate dehydrogenase (quinone): mqo (MPHLCCUG_03213).
(S)-Lactate => Pyruvate. (S)-Lactate + 2 Ferricytochrome c <=> Pyruvate + 2 Ferrocytochrome c + 2 H+ (R00196, EC 1.1.2.3). Catalysed by L-lactate dehydrogenase (cytochrome): mdlB_2 (MPHLCCUG_01565).
Ethanol <=> Acetaldehyde. Ethanol + NADP+ <=> Acetaldehyde + NADPH + H+ (R00746, EC 1.1.1.2). Catalysed by alcohol dehydrogenase (NADP+): adhC2 (MPHLCCUG_01972).
Acetaldehyde <=> Acetyl-CoA. Acetaldehyde + CoA + NAD+ <=> Acetyl-CoA + NADH + H+ (R00228, EC 1.2.1.10). Catalysed by acetaldehyde dehydrogenase / alcohol dehydrogenase: adhE (MPHLCCUG_00294); acetaldehyde dehydrogenase: mhpF (MPHLCCUG_00566).
Acetaldehyde <=> Acetate. Acetaldehyde + NAD+ + H2O <=> Acetate + NADH + H+ (R00710, EC 1.2.1.3). Catalysed by aldehyde dehydrogenase (NAD+): calB_1 (MPHLCCUG_00064), ald_1 (MPHLCCUG_00655), ald_2 (MPHLCCUG_00852), geoB_1 (MPHLCCUG_01566), MPHLCCUG_02135, ald_3 (MPHLCCUG_02176), geoB_2 (MPHLCCUG_02317), ald_4 (MPHLCCUG_02541), ald_5 (MPHLCCUG_02616), MPHLCCUG_03719, aldA (MPHLCCUG_04190), geoB_4 (MPHLCCUG_04875).
Acetaldehyde <=> Acetate. Acetaldehyde + NADP+ + H2O <=> Acetate + NADPH + H+ (R00711, EC 1.2.1.-). Catalysed by aldehyde dehydrogenase: thcA (MPHLCCUG_02548).
Ethanol <=> Acetaldehyde. Ethanol + NAD+ <=> Acetaldehyde + NADH + H+ (R00754, EC 1.1.1.1). Catalysed by S-(hydroxymethyl)glutathione dehydrogenase / alcohol dehydrogenase: MPHLCCUG_00648; acetaldehyde dehydrogenase / alcohol dehydrogenase: adhE; alcohol dehydrogenase, propanol-preferring: adhT_1 (MPHLCCUG_02385), adh (MPHLCCUG_04232), MPHLCCUG_05060.

Modules complete in this genome:
Phosphate acetyltransferase-acetate kinase pathway, acetyl-CoA => acetate (M00579)
CAM (Crassulacean acid metabolism), dark (M00168)
Pyruvate oxidation, pyruvate => acetyl-CoA (M00307)
